Organism: Ceratophyllum demersum
Source: MapMan bin assignment (PLAZA 5.0)

Genes assigned to this bin (4):
CDE04G1950, CDE02G1227, CDE07G1199, CDE08G0344

MapMan bin: RNA processing > pre-mRNA splicing > U2-type-intron-specific major spliceosome > U2 small nuclear ribonucleoprotein particle (snRNP) > pre-mRNA splicing factor (SPF30)
Identifier: 16.2.1.2.6
Parent bin: RNA processing > pre-mRNA splicing > U2-type-intron-specific major spliceosome > U2 small nuclear ribonucleoprotein particle (snRNP)
